DUMP biosynthesis in Chenopodium quinoa

Class: Pyrimidine metabolism. Proteins placed by automatic annotation (unreviewed entries).

Sub-pathway: dUMP from dCTP (dUTP route)
Step 2 of 2: dUTP diphosphatase (EC 3.6.1.23). Genes: AUR62007424 (A0A803L6D5), LOC110692795 (A0A803MCW6)
  dUTP + H2O = dUMP + diphosphate + H(+) [RHEA:10248]
